Organism: Dioscorea rotundata
Source: DrotundataCyc enzyme list, placed on PMN pathways by enzyme name (computationally predicted pathway/genome database)

Steps:
1. D-ribulose 5-phosphate => aldehydo-D-arabinose 5-phosphate (EC 5.3.1.13)
   enzyme: D-arabinose 5-phosphate isomerase, encoded by DRNTG_30178
2. aldehydo-D-arabinose 5-phosphate <=> D-arabinofuranose 5-phosphate (spontaneous)
3. D-arabinofuranose 5-phosphate + H2O + phosphoenolpyruvate => 3-deoxy-D-manno-octulosonate 8-phosphate + phosphate (EC 2.5.1.55)
   enzyme: 3-deoxy-D-manno-octulosonate 8-phosphate synthase, encoded by DRNTG_31259
4. 3-deoxy-D-manno-octulosonate 8-phosphate + H2O => 3-deoxy-α-D-manno-2-octulosonate + phosphate (EC 3.1.3.45)
   no enzyme is linked to this step in the database
5. 3-deoxy-α-D-manno-2-octulosonate + CTP => CMP-3-deoxy-β-D-manno-octulosonate + diphosphate (EC 2.7.7.38)
   enzyme: 3-deoxy-manno-octulosonate cytidylyltransferase, encoded by DRNTG_29448, DRNTG_28389

Genes (4): DRNTG_30178, DRNTG_31259, DRNTG_29448, DRNTG_28389

The pathway described above is: CMP-3-deoxy-D-manno-octulosonate biosynthesis

Identifier: PWY-1269
Synonyms: CMP-Kdo biosynthesis I
Pathway class: CMP-3-deoxy-D-manno-octulosonate Biosynthesis
Linked pathways: CMP-3-deoxy-β-D-manno-octulosonate -> Kdo transfer to lipid IVA I
Evidence in the reference record: experimental

Summary (from the reference record of this pathway):
This pathway is almost identical to CMP-KDO biosynthesis II (from D-arabinose 5-phosphate), were it not for the first step (D-arabinose 5-phosphate ← D-ribulose 5-phosphate) which has not been shown to exist in plants yet. The existence of a potential arabinose 5-phosphate isomerase has however been postulated, and a gene sharing sequence homology with the E. coli gene (kdsD) encoding this enzyme has been brought forward [PMID 15070398].
